Guanine degradation in Fusarium sporotrichioides

Class: Purine metabolism. Proteins placed by automatic annotation (unreviewed entries).

Sub-pathway: xanthine from guanine
Step 1 of 1: guanine deaminase (EC 3.5.4.3). Genes: FSPOR_3555 (A0A395SFT4), FSPOR_3099 (A0A395SHR1)
  guanine + H2O + H(+) = xanthine + NH4(+) [RHEA:14665]
